Menaquinone biosynthesis in Natrinema halophilum

Class: Quinol/quinone metabolism. Proteins placed by automatic annotation (unreviewed entries).

Sub-pathway: menaquinol from 1,4-dihydroxy-2-naphthoate
Step 1 of 2: 1,4-dihydroxy-2-naphthoate polyprenyltransferase (EC 2.5.1.74). Genes: menA (HYG82_01810, A0A7D5GFJ1)
  an all-trans-polyprenyl diphosphate + 1,4-dihydroxy-2-naphthoate + H(+) = a 2-demethylmenaquinol + CO2 + diphosphate [RHEA:26478]

Not placed at a step:
Member: o-succinylbenzoate synthase (EC 4.2.1.113). Genes: menC (HYG82_01805, A0A7D5GQT4)
  (1R,6R)-6-hydroxy-2-succinyl-cyclohexa-2,4-diene-1-carboxylate = 2-succinylbenzoate + H2O [RHEA:10196]
Member: 2-succinyl-5-enolpyruvyl-6-hydroxy-3-cyclohexene-1-carboxylic-acid synthase (EC 2.2.1.9). Genes: menD (HYG82_01855, A0A7D5KBB1)
  isochorismate + 2-oxoglutarate + H(+) = 5-enolpyruvoyl-6-hydroxy-2-succinyl-cyclohex-3-ene-1-carboxylate + CO2 [RHEA:25593]
Member: 1,4-dihydroxy-2-naphthoyl-CoA synthase (EC 4.1.3.36). Genes: menB (HYG82_01825, A0A7D5GIH8)
  2-succinylbenzoyl-CoA + H(+) = 1,4-dihydroxy-2-naphthoyl-CoA + H2O [RHEA:26562]
Other members. Genes: HYG82_16870 (A0A7D5KM02)
